A KEGG organism pathway
Organism: Limosilactobacillus oris (Prokaryotes > Bacteria > Bacilli > Limosilactobacillus)
Derived from the reference map by orthology, which does not show that the pathway is active here.

Genes
* AYI71_00260: D-alanine--D-alanine ligase [K01921; EC 6.3.2.4]
* AYI71_06915: D-alanine--D-alanine ligase [K01921; EC 6.3.2.4]
* AYI71_08240: alanine racemase [K01775; EC 5.1.1.1]
* AYI71_15720: alanine racemase [K01775; EC 5.1.1.1]
* AYI71_08255: UDP-N-acetylmuramoyl-tripeptide--D-alanyl-D-alanine ligase [K01929; EC 6.3.2.10]
* AYI71_15750: UDP-N-acetylmuramoyl-tripeptide--D-alanyl-D-alanine ligase [K01929; EC 6.3.2.10]
* AYI71_03520: phospho-N-acetylmuramoyl-pentapeptide-transferase [K01000; EC 2.7.8.13]
* AYI71_06075: phospho-N-acetylmuramoyl-pentapeptide-transferase [K01000; EC 2.7.8.13]
* AYI71_03510: UDP-N-acetylglucosamine--N-acetylmuramyl-(pentapeptide) pyrophosphoryl-undecaprenol N-acetylglucosamine transferase [K02563; EC 2.4.1.227]
* AYI71_06065: UDP-N-acetylglucosamine--N-acetylmuramyl-(pentapeptide) pyrophosphoryl-undecaprenol N-acetylglucosamine transferase [K02563; EC 2.4.1.227]

Name of this pathway: Vancomycin resistance - Limosilactobacillus oris
KEGG pathway lor01502
Class: Human Diseases > Drug resistance: antimicrobial
